5-methoxycarbonylmethyl-2-thiouridine-tRNA biosynthesis in Dicentrarchus labrax

Class: tRNA modification. Proteins placed by automatic annotation (unreviewed entries).

Member: molybdopterin-synthase adenylyltransferase (EC 2.7.7.80); molybdopterin synthase sulfurtransferase (EC 2.8.1.11). Genes: MOCS3 (A0A8C4DKG5)
  [molybdopterin-synthase sulfur-carrier protein]-C-terminal Gly-Gly + ATP + H(+) = [molybdopterin-synthase sulfur-carrier protein]-C-terminal Gly-Gly-AMP + diphosphate [RHEA:43616]
  [molybdopterin-synthase sulfur-carrier protein]-C-terminal Gly-Gly-AMP + S-sulfanyl-L-cysteinyl-[cysteine desulfurase] + AH2 = [molybdopterin-synthase sulfur-carrier protein]-C-terminal-Gly-aminoethanethioate + L-cysteinyl-[cysteine desulfurase] + A + AMP + 2 H(+) [RHEA:48612]
Other members. Genes: CTU2 (A0A8C4E065), elp1 (A0A8C4E786), elp5 (A0A8C4EH44), elp4 (A0A8C4F7I5), CTU1 (A0A8C4GQA7), elp2 (A0A8C4I2U4), URM1 (A0A8C4IH62)
